# Renin-angiotensin system - Zalophus californianus (California sea lion)
KEGG pathway zca04614
Organism: Zalophus californianus (California sea lion) (Eukaryotes > Animals > Mammals > Carnivora)
Projected from a reference pathway through KEGG orthologs, so not all of it need apply to this organism.
Class: Organismal Systems > Endocrine system

The renin-angiotensin system (RAS) is a peptidergic system with endocrine characteristics regarding to the regulation of the blood pressure and hydro-electrolytic balance. In the classical RAS, the enzyme renin cleaves its substrate angiotensinogen (Agt) forming the decapeptide angiotensin I that is in turn cleaved by angiotensin-converting enzyme (ACE) to produce the angiotensin II (Ang II), a key player of this system. Ang II activates its AT1 receptor (AT1R), the principal receptor that mediates the majority of the known actions of Ang II in the kidney, including vasoconstriction, renal sodium (Na+) reabsorption, and aldosterone secretion, increasing blood pressure and contributing to the development of hypertension. In addition to (ACE)/Ang II/AT1R and AT2R axis, other signaling pathways in the RAS, such as ACE2/angiotensin-(1-7)/Mas and Ang IV/IRAP, and other active peptide of the RAS, with physiological relevance as Ang III, Ang A and alamandine, are now widely recognized.

Interactions and regulation (reference wiring, genes placed by orthology):
  Key: -> activation, -| inhibition, => induced expression, =| repressed expression, --- binding, -+- dissociation, ..> indirect effect, -/- lost interaction, ... state change.
  Angiotensin (1-7) -> MAS1
  Alamandine -> MRGPRD
  REN -> ATP6AP2/113929961 [ATP6AP2]
  Angiotensin II -> AGTR2; AGTR1
  Angiotensin A -> AGTR2; AGTR1
  Angiotensin IV -> LNPEP
  Angiotensin III -> AGTR2; AGTR1

Genes:
  LNPEP (113929649): leucyl-cystinyl aminopeptidase isoform X1 [K01257; EC 3.4.11.3]
  113939154: angiotensin-converting enzyme isoform X1 [K01283; EC 3.4.15.1]
  113939873: LOW QUALITY PROTEIN: angiotensin-converting enzyme-like protein Ace3 [K01283; EC 3.4.15.1]
  PRCP (113915128): lysosomal Pro-X carboxypeptidase [K01285; EC 3.4.16.2]
  113910206: cathepsin G-like [K01319; EC 3.4.21.20]
  PREP (113927490): prolyl endopeptidase isoform X1 [K01322; EC 3.4.21.26]
  KLK1 (113935385): kallikrein-1 isoform X1 [K01325; EC 3.4.21.35]
  113935397: kallikrein-1-like [K01325; EC 3.4.21.35]
  113909271: mast cell protease 4-like [K01329; EC 3.4.21.39]
  113909731: chymase isoform X1 [K01329; EC 3.4.21.39]
  REN (113932910): renin isoform X1 [K01380; EC 3.4.23.15]
  MME (113917167): neprilysin isoform X1 [K01389; EC 3.4.24.11]
  THOP1 (113916363): thimet oligopeptidase isoform X1 [K01392; EC 3.4.24.15]
  NLN (113928705): neurolysin, mitochondrial isoform X1 [K01393; EC 3.4.24.16]
  AGTR1 (113915804): type-1 angiotensin II receptor [K04166]
  AGTR2 (113930839): angiotensin II receptor type 2 [K04167]
  MAS1 (113926287): proto-oncogene Mas [K04303]
  MRGPRD (113915481): Mas-related G protein-coupled receptor member D [K08392]
  CPA3 (113916954): mast cell carboxypeptidase A [K08780; EC 3.4.17.1]
  ACE2 (113931501): angiotensin-converting enzyme 2 [K09708; EC 3.4.17.23]
  AGT (113923905): angiotensinogen isoform X1 [K09821]
  ANPEP (113910569): aminopeptidase N [K11140; EC 3.4.11.2]
  ENPEP (113925148): glutamyl aminopeptidase [K11141; EC 3.4.11.7]
  CTSA (113937300): lysosomal protective protein [K13289; EC 3.4.16.5]
  113929961: renin receptor [K19514]
  ATP6AP2 (113930799): renin receptor [K19514]
